Organism: Salvia miltiorrhiza Bunge
Source: RedsageCyc enzyme list, placed on PMN pathways by enzyme name (computationally predicted pathway/genome database)

Reactions in order:
1. a CDP-diacylglycerol + myo-inositol => a 1-phosphatidyl-1D-myo-inositol + CMP + H+ (EC 2.7.8.11)
   enzyme: phosphatidylinositol synthase, encoded by SMIL_00014799, SMIL_00022038, SMIL_00026482
2. a 1-phosphatidyl-1D-myo-inositol + ATP => a 1-phosphatidyl-1D-myo-inositol 3-phosphate + ADP + H+ (EC 2.7.1.137)
   enzyme: phosphatidylinositol 3-kinase, encoded by SMIL_00002488, SMIL_00004880, SMIL_00027919
3. a 1-phosphatidyl-1D-myo-inositol 3-phosphate + ATP => 1-phosphatidyl-1D-myo-inositol 3,5-bisphosphate + ADP + H+ (EC 2.7.1.150)
   enzyme: phosphatidylinositol-3-phosphate 5-kinase, encoded by SMIL_00006694, SMIL_00006695, SMIL_00025214, SMIL_00025451, SMIL_00019484, SMIL_00014229
   follows step 4
4. 1-phosphatidyl-1D-myo-inositol 3,5-bisphosphate + H2O => a 1-phosphatidyl-1D-myo-inositol 3-phosphate + phosphate (EC 3.1.3)
   enzyme: PI(3,5)P25'phosphatase, encoded by SMIL_00024805, SMIL_00025005, SMIL_00009879, SMIL_00018587
5. a 1-phosphatidyl-1D-myo-inositol + ATP => a 1-phosphatidyl-1D-myo-inositol 4-phosphate + ADP + H+ (EC 2.7.1.67)
   enzyme: phosphatidylinositol 4-kinase, encoded by SMIL_00003000, SMIL_00006838, SMIL_00004859, SMIL_00017540, SMIL_00017882, SMIL_00003462, SMIL_00020591
   follows step 1
6. a 1-phosphatidyl-1D-myo-inositol 4-phosphate + ATP => a 1-phosphatidyl-1D-myo-inositol 4,5-bisphosphate + ADP + H+ (EC 2.7.1.68)
   enzyme: phosphatidylinositol 4 phosphate 5 kinase, encoded by SMIL_00021405, SMIL_00006169, SMIL_00006170, SMIL_00005482, SMIL_00019210, SMIL_00017272, SMIL_00008385, SMIL_00002705, SMIL_00028732, SMIL_00016226, SMIL_00001795, SMIL_00018111
7. a 1-phosphatidyl-1D-myo-inositol 4,5-bisphosphate + ATP => 1-phosphatidyl-1D-myo-inositol 3,4,5-trisphosphate + ADP + H+ (EC 2.7.1.153)
   no enzyme is linked to this step in the database
8. a 1-phosphatidyl-1D-myo-inositol 4-phosphate + ATP => a 1-phosphatidyl-1D-myo-inositol 3,4-bisphosphate + ADP + H+ (EC 2.7.1.154)
   enzyme: phosphatidylinositol-4-phosphate 3-kinase, encoded by SMIL_00017547
   follows step 5

Genes (36): SMIL_00014799, SMIL_00022038, SMIL_00026482, SMIL_00002488, SMIL_00004880, SMIL_00027919, SMIL_00006694, SMIL_00006695, SMIL_00025214, SMIL_00025451, SMIL_00019484, SMIL_00014229, SMIL_00024805, SMIL_00025005, SMIL_00009879, SMIL_00018587, SMIL_00003000, SMIL_00006838, SMIL_00004859, SMIL_00017540, SMIL_00017882, SMIL_00003462, SMIL_00020591, SMIL_00021405, SMIL_00006169, SMIL_00006170, SMIL_00005482, SMIL_00019210, SMIL_00017272, SMIL_00008385, SMIL_00002705, SMIL_00028732, SMIL_00016226, SMIL_00001795, SMIL_00018111, SMIL_00017547

The pathway described above is: 3-phosphoinositide biosynthesis

Identifier: PWY-6352
Synonyms: phosphatidylinositol-3,4-bisphosphate biosynthesis; phosphatidylinositol 3-phosphate biosynthesis; phosphatidylinositol-3,4,5-triphosphate biosynthesis
Pathway class: Phospholipid Biosynthesis
Linked pathways: myo-inositol -> myo-inositol biosynthesis
Evidence in the reference record: computational

Summary (from the reference record of this pathway):
Phosphoinositides play a key role in signal transduction in the eukaryotic cell, transmitting signals from the cell surface to modulate intracellular processes. One well known phosphoinositide pathway produces the secondary messengers D-myo-inositol (1,4,5)-trisphosphate and diacylglycerol and is described in D-myo-inositol (1,4,5)-trisphosphate biosynthesis.

The 3-phosphoinositide pathway described here is another one of the major pathways of intracellular signal transduction. At the center of this pathway are the phosphatidylinositol 3-kinases (PI 3-kinases), enzymes that produce the monophosphate phosphatidylinositol 3-phosphate, the bisphosphate phosphatidylinositol 3,4-bisphosphate and the trisphosphate phosphatidylinositol 3,4,5-trisphosphate, all important compounds in signaling cascades that influences a wide variety of cellular functions.

The 3-phosphoinositide pathway has been implicated in growth factor-dependent mitogenesis, membrane ruffling and glucose uptake, cell proliferation, oncogenic transformation, cell survival, cell migration, and intracellular protein trafficking. [PMID 8086005]. Some of the products of the PI 3-kinases, namely phosphatidylinositol 3,4-bisphosphate and the trisphosphate phosphatidylinositol 3,4,5-trisphosphate, are almost absent in quiescent cells but are produced rapidly upon stimulation by a variety of factors, suggesting a likely function as second messengers. In addition, these compounds do not seem to be substrates for phospholipases C [PMID 2553693], and it has been proposed that they may act via the activation of certain protein kinases such as Akt/RAC/PKB and certain protein kinase C isoforms [PMID 8181054, 7798235].

The enzymes responsible for the generation of 3' phosphoinositides, phosphatidylinositol 3-kinases, have been assigned to three classes based on structural similarity, substrate specificity, and probable mechanism of activation [PMID 9247130].

Class I is composed of heterodimeric enzymes, each containing one catalytic subunit, encoded by PIK3CA, PIK3CB, PIK3CG or PIK3CD, and one regulatory subunit, encoded by PIK3R1, PIK3R2, PIK3R3, PIK3R5 or PIK3R6. Even though all class I enzymes can phosphorylate in vitro phosphatidylinositol, a 1-phosphatidyl-1D-myo-inositol 4-phosphate and a 1-phosphatidyl-1D-myo-inositol 4,5-bisphosphate, only the later is beleived to be the in vivo substrate (EC 2.7.1.153).

Class II enzymes are monomeric proteins that are distinguished by a carboxy-terminal C2 (CalB) Ca2+-binding domain [PMID 9632630], and are encoded by PIK3C2A, PIK3C2B and PIK3C2G. They accept several types of substrates, and are the only mammalian enzyme thought to catalyze EC 2.7.1.154.

Class III enzymes are heterodimeric, composed of a catalytic subunit (PIK3C3) and a regulatory subunit (PIK3R4). These enzymes, which are homologs of the yeast Vps34p protein, can only phosphorylate an L-1-phosphatidyl-inositol (EC 2.7.1.137).
